Glutamate metabolism in Brevibacillus laterosporus LMG 15441
Subsystem of EMBL GEMs Brevibacillus laterosporus LMG 15441, a genome-scale metabolic model of Brevibacillus laterosporus LMG 15441. It holds 3 reactions and 4 genes.
The model file names no subsystems; reactions are grouped by the subsystem or pathway that their identifiers have in BiGG, VMH, KEGG or MetaCyc, so a group may be only a fragment of its pathway.

1. Glutamine synthetase (GLNS), EC 6.3.1.2
   ATP + L-Glutamate + Ammonium → ADP + L-Glutamine + H+ + Phosphate  (cytosol)
   Genes: WP_003343687.1

2. Glutaminase (GLUN), EC 6.3.5.5
   L-Glutamine + H2O → L-Glutamate + Ammonium  (cytosol)
   Genes: WP_003335554.1

3. Glutamate dehydrogenase  NAD (GLUDxi), EC 1.4.1.4
   L-Glutamate + H2O + NAD+ → 2-Oxoglutarate + H+ + NADH + Ammonium  (cytosol)
   Genes: WP_003336270.1 or WP_003341845.1